Glycerol degradation via glycerol kinase pathway in Secundilactobacillus oryzae JCM 18671

Class: Polyol metabolism. Proteins placed by automatic annotation (unreviewed entries).

Sub-pathway: sn-glycerol 3-phosphate from glycerol
Step 1 of 1: glycerol kinase (EC 2.7.1.30). Genes: glpK (LOSG293_040500, A0A081BGY6), glpK (LOSG293_140280, A0A081BIM1)
  glycerol + ATP = sn-glycerol 3-phosphate + ADP + H(+) [RHEA:21644]
